A KEGG organism pathway
Organism: Beta vulgaris (sugar beet) (Eukaryotes > Plants > Eudicots > Goosefoot family)
Projected from a reference pathway through KEGG orthologs, so not all of it need apply to this organism.

[Reactions]
GDP-L-fucose + [Protein]-L-serine <=> GDP + G13052 (R09295, EC 2.4.1.221). Catalysed by peptide-O-fucosyltransferase: LOC104899667 (104899667).
UDP-N-acetyl-D-glucosamine + [Protein]-L-serine <=> UDP + G12573 (R09304, EC 2.4.1.255). Catalysed by protein O-GlcNAc transferase: 104890428, 104889767, 104898316.

[Other genes on the map]
104887068: hypothetical protein [K20781; EC 2.4.1.-]
LOC104882971 (104882971): hypothetical protein isoform A [K20782; EC 2.4.2.58]
LOC104890087 (104890087): hypothetical protein [K20782; EC 2.4.2.58]
LOC104887538 (104887538): hypothetical protein [K20782; EC 2.4.2.58]
LOC104890085 (104890085): hypothetical protein [K20782; EC 2.4.2.58]
104888160: hypothetical protein [K20783; EC 2.4.2.-]
104892459: hypothetical protein [K20784; EC 2.4.2.-]

This pathway is Other types of O-glycan biosynthesis - Beta vulgaris (sugar beet).
KEGG pathway bvg00514
Class: Metabolism > Glycan biosynthesis and metabolism
